XMP biosynthesis via de novo pathway in Halopseudomonas laoshanensis

Class: Purine metabolism. Proteins placed by automatic annotation (unreviewed entries).

Sub-pathway: XMP from IMP
Step 1 of 1: IMP dehydrogenase (EC 1.1.1.205). Genes: guaB (DT594_09060, A0A7V7GU53)
  IMP + NAD(+) + H2O = XMP + NADH + H(+) [RHEA:11708]
